Organism: Zostera marina
Source: ZmarinaCyc enzyme list, placed on PMN pathways by enzyme name (computationally predicted pathway/genome database)

Steps:
1. S-adenosyl-L-methionine + (indol-3-yl)acetate => methyl (indol-3-yl)acetate + S-adenosyl-L-homocysteine (EC 2.1.1.278)
   enzyme: indole-3-acetate carboxyl methyltransferase, encoded by Zosma05g23720
   follows step 2
2. methyl (indol-3-yl)acetate + H2O => (indol-3-yl)acetate + methanol (EC 3.1.1.1)
   enzyme: Carboxylesterase, encoded by Zosma02g04320, Zosma01g39730
   enzyme: carboxylesterase, encoded by Zosma05g08580, Zosma03g15450, Zosma05g10510, Zosma03g17250, Zosma05g12530, Zosma03g20240, Zosma01g33760, Zosma02g12930, Zosma04g11350, Zosma04g11370, Zosma25g00080, Zosma02g19060, Zosma41g00010, Zosma06g12680, Zosma54g00020, Zosma06g16600, Zosma07g02290, Zosma122g00010, Zosma123g00010

Genes (22): Zosma05g23720, Zosma02g04320, Zosma05g08580, Zosma03g15450, Zosma05g10510, Zosma03g17250, Zosma05g12530, Zosma03g20240, Zosma01g33760, Zosma02g12930, Zosma04g11350, Zosma04g11370, Zosma25g00080, Zosma02g19060, Zosma41g00010, Zosma06g12680, Zosma54g00020, Zosma06g16600, Zosma01g39730, Zosma07g02290, Zosma122g00010, Zosma123g00010

The pathway described above is: methyl indole-3-acetate interconversion

Identifier: PWY0A-6303
Synonyms: MeIAA interconversion; Methyl IAA biosynthesis; MeIAA biosynthesis
Pathway class: Auxin Biosynthesis
Linked pathways: (indol-3-yl)acetate -> indole-3-acetate biosynthesis II
Evidence in the reference record: experimental
References: PMID 16169896, 18467465, 19369216

Summary (from the reference record of this pathway):
Indole-3-acetic acid (IAA) is an abundant form of the potent phytohormone auxin. It affects many aspects of plant growth and development and also participates in responses to biotic and abiotic stimuli [PMID 15749753, 18541211]. IAA can be conjugated to a number of small molecules, including sugars and amino acids and it can be modified with additional functional groups, including a methyl group. All of these additions, including methylation, can affect the biological activity and biochemical properties of this important hormone [PMID 15749753]. The biological relevance of methyl IAA (MeIAA) is still under investigation. The addition of a methyl group to IAA converts it from an acid to a nonpolar compound and should enable it to cross membranes more easily. [PMID 18467465]. Some experiments suggest that MeIAA is an inactive form of IAA [PMID 18467465]. On the other hand, several studies have shown that the exogenous application of MeIAA can cause auxin-like phenotypic changes in plants, and, in some cases, the phenotypes are even stronger than when IAA is applied directly [PMID 16169896, 17926040]. Therefore, if MeIAA is inactive, this suggests that plants must have adequate levels of MeIAA methylesterase activity to convert exogenously applied MeIAA to IAA. Endogenous MeIAA, like methyl salicylate [PMID 17916738], may be a transport form of the hormone that is moved from its site of production to a site of auxin activity and then transformed into active IAA by methylesterases [PMID 18467465]. MeIAA is difficult to detect in plants [PMID 16169896, 18467465], and this compound only accumulates at very low levels in Arabidopsis [PMID 18367217] however it has been observed in a number of plant species (catalogued in KNApSAcK). In addition, the phenotypic effects caused by changes the levels of IAMT or MES activity in plants argue that this pathway is important for normal plant growth and development [PMID 16169896, 18467465]. Additional work will be needed to clarify the biological role of MeIAA and to identify the taxonomic distribution of this pathway that can reversibly methylate an important regulator of plant growth, development, and environmental response. Please note: Neither MeIAA nor MeIAA methylesterase activity have been experimentally verified in Populus trichocarpa or Picea glauca even though both have active IAA methyltransferases [PMID 17499822, 19369216]. However, it seems likely that the back reaction occurs. Notably, Populus trichocarpa and other Picea species do have predicted proteins with high similarity to the MeIAA methylesterase from Arabidopsis.
